A KEGG organism pathway
Organism: Acidovorax radicis (Prokaryotes > Bacteria > Betaproteobacteria > Acidovorax)
Projected from a reference pathway through KEGG orthologs, so not all of it need apply to this organism.

[Genes]
  KI609_15520: peptidyl-prolyl cis-trans isomerase [K03767; EC 5.2.1.8]

This pathway is Viral life cycle - HIV-1 - Acidovorax radicis.
KEGG pathway arad03250
Class: Genetic Information Processing > Information processing in viruses
